Organism: Citrus clementina
Source: MapMan bin assignment (PLAZA 5.0)

TNL-mediated (114):
- LOC18045804 (TMV resistance protein N)
- LOC18047287 (TMV resistance protein N)
- LOC112095416 (TMV resistance protein N-like)
- LOC18051698 (TMV resistance protein N)
- Ciclev10024029m.g
- LOC18048356 (disease resistance-like protein DSC1)
- LOC18053630 (disease resistance-like protein DSC1)
- Ciclev10023584m.g
- LOC18047286 (TMV resistance protein N)
- LOC18045946 (disease resistance-like protein DSC1)
- LOC18036364 (probable disease resistance protein At5g66900)
- LOC18033243 (disease resistance protein RPP5)
- LOC18036822 (protein SUPPRESSOR OF npr1-1, CONSTITUTIVE 1)
- LOC18046142 (disease resistance-like protein DSC1)
- LOC18047671 (disease resistance-like protein DSC1)
- Ciclev10023502m.g
- LOC18048535 (TMV resistance protein N)
- Ciclev10024511m.g
- Ciclev10018573m.g
- Ciclev10023454m.g
- Ciclev10023486m.g
- LOC18046143 (disease resistance protein RPS6)
- LOC18048543 (TMV resistance protein N)
- LOC18045948 (TMV resistance protein N)
- Ciclev10023882m.g
- LOC18048294 (disease resistance-like protein DSC1)
- LOC18048464 (TMV resistance protein N)
- LOC18053141 (disease resistance-like protein DSC1)
- LOC18046446 (disease resistance-like protein DSC1)
- LOC112099733 (TMV resistance protein N-like)
- LOC18048462 (disease resistance-like protein DSC1)
- LOC18048108 (disease resistance-like protein DSC1)
- LOC18049618 (disease resistance-like protein DSC1)
- Ciclev10023637m.g
- Ciclev10002432m.g
- Ciclev10021500m.g
- LOC18048519 (disease resistance-like protein DSC1)
- Ciclev10023647m.g
- Ciclev10024282m.g
- Ciclev10023827m.g
- LOC18049117 (putative disease resistance protein At4g11170)
- Ciclev10019142m.g
- LOC18048493 (TMV resistance protein N)
- LOC18048782 (disease resistance-like protein DSC1)
- LOC18049636 (uncharacterized LOC18049636)
- LOC18046151 (disease resistance-like protein DSC1)
- Ciclev10024129m.g
- LOC18040125 (disease resistance-like protein DSC1)
- LOC18049385 (probable disease resistance protein At5g66900)
- Ciclev10023975m.g
- Ciclev10018914m.g
- LOC18045904 (disease resistance-like protein DSC1)
- LOC18045805 (putative disease resistance protein At4g11170)
- LOC18048518 (TMV resistance protein N)
- LOC18042453 (probable disease resistance protein At4g33300)
- LOC18048677 (disease resistance-like protein DSC1)
- Ciclev10023985m.g
- Ciclev10024504m.g
- LOC18047289 (disease resistance-like protein DSC1)
- LOC18047290 (disease resistance-like protein DSC1)
- LOC18048491 (TMV resistance protein N)
- LOC18048520 (disease resistance protein RLM3)
- Ciclev10023913m.g
- Ciclev10023894m.g
- LOC18048461 (disease resistance-like protein DSC1)
- LOC18046449 (TMV resistance protein N)
- LOC18048152 (disease resistance-like protein DSC1)
- LOC18045808 (putative disease resistance protein At4g11170)
- Ciclev10018747m.g
- LOC18046749 (disease resistance-like protein DSC1)
- LOC18047288 (disease resistance-like protein DSC1)
- LOC18049679 (TMV resistance protein N)
- LOC18046450 (disease resistance-like protein DSC1)
- LOC18049127 (disease resistance-like protein DSC1)
- Ciclev10024540m.g
- LOC18048515 (uncharacterized LOC18048515)
- LOC18048521 (TMV resistance protein N)
- Ciclev10024456m.g
- Ciclev10024379m.g
- LOC18048489 (TMV resistance protein N)
- LOC18048527 (putative disease resistance protein At4g11170)
- LOC18045800 (TMV resistance protein N)
- LOC18043685 (disease resistance protein TAO1)
- LOC18048213 (uncharacterized LOC18048213)
- LOC18046152 (disease resistance-like protein DSC1)
- LOC18048532 (TMV resistance protein N)
- LOC18048295 (TMV resistance protein N)
- LOC18049626 (putative disease resistance protein At4g11170)
- LOC18048487 (putative disease resistance protein At4g11170)
- Ciclev10023334m.g
- LOC18048466 (disease resistance-like protein DSC1)
- LOC18048499 (disease resistance-like protein DSC1)
- LOC18048459 (disease resistance-like protein DSC1)
- LOC18049119 (disease resistance-like protein DSC1)
- LOC18045901 (disease resistance-like protein DSC1)
- LOC18048526 (TMV resistance protein N)
- LOC18041406 (toll/interleukin-1 receptor-like protein)
- LOC18047128 (disease resistance-like protein DSC1)
- LOC18049095 (disease resistance-like protein DSC1)
- Ciclev10018552m.g
- Ciclev10023658m.g
- LOC18047673 (disease resistance-like protein DSC1)
- LOC18049090 (TMV resistance protein N)
- LOC18050035 (disease resistance-like protein DSC1)
- LOC18031612 (disease resistance-like protein DSC1)
- Ciclev10023529m.g
- LOC18049087 (TMV resistance protein N)
- Ciclev10024599m.g
- LOC18048004 (TMV resistance protein N)
- Ciclev10024519m.g
- Ciclev10023812m.g
- LOC18045903 (putative disease resistance protein At4g11170)
- LOC18040910 (disease resistance protein RRS1)
- LOC18046223 (disease resistance-like protein DSC1)

RIN4-RPM1 immune signalling (7):
LOC18054820, LOC18050961, Ciclev10006802m.g, LOC18055903, LOC18033466, LOC18036980, LOC18046394

Regulatory protein (1):
LOC18054568

EDS1-PAD4/SAG101 signalling heterodimers (6):
- LOC18040580 (protein EDS1)
- LOC18042675 (lipase-like PAD4)
- LOC18038861 (senescence-associated carboxylesterase 101)
- LOC18049924 (protein EDS1)
- LOC18040598 (protein EDS1)
- LOC18040572 (protein EDS1)

Co-regulatory protein (1):
- LOC18033080 (cysteine and histidine-rich domain-containing protein RAR1)

Suppressor protein (1):
LOC18051035

MapMan bin: External stimuli response > pathogen > effector-triggered immunity (ETI) network
Identifier: 26.9.2
Parent bin: External stimuli response > pathogen
Child terms with annotated genes: External stimuli response > pathogen > effector-triggered immunity (ETI) network > TNL-mediated effector-triggered immunity (114); External stimuli response > pathogen > effector-triggered immunity (ETI) network > RIN4-RPM1 immune signalling (7); External stimuli response > pathogen > effector-triggered immunity (ETI) network > regulatory protein (NDR1) (1); External stimuli response > pathogen > effector-triggered immunity (ETI) network > EDS1-PAD4/SAG101 signalling heterodimers (6); External stimuli response > pathogen > effector-triggered immunity (ETI) network > co-regulatory protein (RAR1) (1); External stimuli response > pathogen > effector-triggered immunity (ETI) network > immunity suppressor protein (SOBER/TIPSY) (1)
